Isopentenyl diphosphate biosynthesis via DXP pathway in Mycolicibacterium poriferae

Class: Isoprenoid biosynthesis. Proteins placed by automatic annotation (unreviewed entries).

Sub-pathway: isopentenyl diphosphate from 1-deoxy-D-xylulose 5-phosphate
Step 1 of 6: 1-deoxy-D-xylulose-5-phosphate reductoisomerase (EC 1.1.1.267). Genes: dxr (MPOR_25890, A0A6N4VBR3)
  2-C-methyl-D-erythritol 4-phosphate + NADP(+) = 1-deoxy-D-xylulose 5-phosphate + NADPH + H(+) [RHEA:13717]
Step 3 of 6: 4-(cytidine 5'-diphospho)-2-C-methyl-D-erythritol kinase (EC 2.7.1.148). Genes: ispE (MPOR_49370, A0A6N4VH20)
  4-CDP-2-C-methyl-D-erythritol + ATP = 4-CDP-2-C-methyl-D-erythritol 2-phosphate + ADP + H(+) [RHEA:18437]
Step 4 of 6: 2-C-methyl-D-erythritol 2,4-cyclodiphosphate synthase (EC 4.6.1.12). Genes: ispF (MPOR_54360, A0A6N4VK62)
  4-CDP-2-C-methyl-D-erythritol 2-phosphate = 2-C-methyl-D-erythritol 2,4-cyclic diphosphate + CMP [RHEA:23864]
Step 5 of 6: (E)-4-hydroxy-3-methylbut-2-enyl-diphosphate synthase (flavodoxin) (EC 1.17.7.3). Genes: ispG (MPOR_25910, A0A6N4V9N4)
  (2E)-4-hydroxy-3-methylbut-2-enyl diphosphate + oxidized [flavodoxin] + H2O + 2 H(+) = 2-C-methyl-D-erythritol 2,4-cyclic diphosphate + reduced [flavodoxin] [RHEA:43604]
Step 6 of 6: 4-hydroxy-3-methylbut-2-enyl diphosphate reductase (EC 1.17.7.4). Genes: ispH (MPOR_46970, A0A6N4VGA9)
  dimethylallyl diphosphate + 2 oxidized [2Fe-2S]-[ferredoxin] + H2O = (2E)-4-hydroxy-3-methylbut-2-enyl diphosphate + 2 reduced [2Fe-2S]-[ferredoxin] + 2 H(+) [RHEA:24825]
  isopentenyl diphosphate + 2 oxidized [2Fe-2S]-[ferredoxin] + H2O = (2E)-4-hydroxy-3-methylbut-2-enyl diphosphate + 2 reduced [2Fe-2S]-[ferredoxin] + 2 H(+) [RHEA:24488]
